A KEGG organism pathway
Organism: Novosphingobium sp. PP1Y (Prokaryotes > Bacteria > Alphaproteobacteria > Novosphingobium)
Derived from the reference map by orthology, which does not show that the pathway is active here.

[Reaction sequence 1]
1. D-Fructose 6-phosphate + D-Glyceraldehyde 3-phosphate <=> D-Erythrose 4-phosphate + D-Xylulose 5-phosphate (R01067, EC 2.2.1.1). Catalysed by transketolase: PP1Y_AT28774.
2. D-Erythrose 4-phosphate + D-Fructose 6-phosphate <=> Sedoheptulose 7-phosphate + D-Glyceraldehyde 3-phosphate. Sedoheptulose 7-phosphate + D-Glyceraldehyde 3-phosphate <=> D-Erythrose 4-phosphate + D-Fructose 6-phosphate (R08575, EC 2.2.1.2). Catalysed by transaldolase: PP1Y_AT27797.
3. Sedoheptulose 7-phosphate + D-Glyceraldehyde 3-phosphate <=> D-Ribose 5-phosphate + D-Xylulose 5-phosphate (R01641, EC 2.2.1.1). Catalysed by transketolase: PP1Y_AT28774.
4. D-Xylulose 5-phosphate <=> D-Ribulose 5-phosphate. D-Ribulose 5-phosphate <=> D-Xylulose 5-phosphate (R01529, EC 5.1.3.1). Catalysed by ribulose-phosphate 3-epimerase: PP1Y_AT1104.
5. D-Ribulose 5-phosphate <=> D-Ribose 5-phosphate. D-Ribose 5-phosphate <=> D-Ribulose 5-phosphate (R01056, EC 5.3.1.6). Catalysed by ribose 5-phosphate isomerase B: PP1Y_AT24841.

[Reaction sequence 2]
1. beta-D-Glucose 6-phosphate => D-Glucono-1,5-lactone 6-phosphate. beta-D-Glucose 6-phosphate + NADP+ <=> D-Glucono-1,5-lactone 6-phosphate + NADPH + H+ (R02736, EC 1.1.1.363, 1.1.1.49). Catalysed by glucose-6-phosphate 1-dehydrogenase: PP1Y_AT6952.
2. D-Glucono-1,5-lactone 6-phosphate => 6-Phospho-D-gluconate. D-Glucono-1,5-lactone 6-phosphate + H2O <=> 6-Phospho-D-gluconate (R02035, EC 3.1.1.31). Catalysed by 6-phosphogluconolactonase: PP1Y_AT8223.
3. 6-Phospho-D-gluconate => 2-Dehydro-3-deoxy-6-phospho-D-gluconate. 6-Phospho-D-gluconate <=> 2-Dehydro-3-deoxy-6-phospho-D-gluconate + H2O (R02036, EC 4.2.1.12). Catalysed by phosphogluconate dehydratase: PP1Y_AT6936.
4. 2-Dehydro-3-deoxy-6-phospho-D-gluconate <=> D-Glyceraldehyde 3-phosphate + Pyruvate (R05605, EC 4.1.2.14). Catalysed by 2-dehydro-3-deoxyphosphogluconate aldolase / (4S)-4-hydroxy-2-oxoglutarate aldolase: PP1Y_AT6922.

[Reaction sequence 3 (genes listed for only part of it)]
1. beta-D-Glucose 6-phosphate => D-Glucono-1,5-lactone 6-phosphate. Reaction R02736 (PP1Y_AT6952), as in step 1 of reaction sequence 2. Alternatively: beta-D-Glucose 6-phosphate + NAD+ <=> D-Glucono-1,5-lactone 6-phosphate + NADH + H+ (R10907, EC 1.1.1.363). Catalysed by glucose-6-phosphate 1-dehydrogenase: PP1Y_AT6952.
2. D-Glucono-1,5-lactone 6-phosphate => 6-Phospho-D-gluconate. Reaction R02035 (PP1Y_AT8223), as in step 2 of reaction sequence 2.
3. 6-Phospho-D-gluconate => D-Ribulose 5-phosphate. Reaction R01528 or R10221. No gene is listed for this step.
4. D-Ribulose 5-phosphate <=> D-Xylulose 5-phosphate. Reaction R01529 (PP1Y_AT1104), as in step 4 of reaction sequence 1.
5. From the product of step 3: D-Ribulose 5-phosphate <=> D-Ribose 5-phosphate. Reaction R01056 (PP1Y_AT24841), as in step 5 of reaction sequence 1.
6. D-Ribose 5-phosphate + D-Xylulose 5-phosphate <=> Sedoheptulose 7-phosphate + D-Glyceraldehyde 3-phosphate. Reaction R01641 (PP1Y_AT28774), as in step 3 of reaction sequence 1.
7. Sedoheptulose 7-phosphate + D-Glyceraldehyde 3-phosphate <=> D-Erythrose 4-phosphate + D-Fructose 6-phosphate. Reaction R08575 (PP1Y_AT27797), as in step 2 of reaction sequence 1.
8. D-Erythrose 4-phosphate + D-Xylulose 5-phosphate <=> D-Fructose 6-phosphate + D-Glyceraldehyde 3-phosphate. Reaction R01067 (PP1Y_AT28774), as in step 1 of reaction sequence 1.
9. D-Fructose 6-phosphate <=> alpha-D-Glucose 6-phosphate. alpha-D-Glucose 6-phosphate <=> D-Fructose 6-phosphate (R13199, EC 5.3.1.9). Catalysed by glucose-6-phosphate isomerase: PP1Y_AT29797.
10. alpha-D-Glucose 6-phosphate <=> beta-D-Glucose 6-phosphate (R02739, EC 5.3.1.9). Catalysed by glucose-6-phosphate isomerase: PP1Y_AT29797.

[Further reactions]
D-Fructose 6-phosphate => D-Fructose 1,6-bisphosphate. ATP + D-Fructose 6-phosphate <=> ADP + D-Fructose 1,6-bisphosphate (R00756, EC 2.7.1.11). Catalysed by 6-phosphofructokinase 2: PP1Y_AT18091, PP1Y_AT24049.
D-Fructose 1,6-bisphosphate <=> D-Glyceraldehyde 3-phosphate. D-Fructose 1,6-bisphosphate <=> Glycerone phosphate + D-Glyceraldehyde 3-phosphate (R01068, EC 4.1.2.13). Catalysed by fructose-bisphosphate aldolase, class I: PP1Y_AT28733.
D-Ribose 5-phosphate <=> 5-Phospho-alpha-D-ribose 1-diphosphate. ATP + D-Ribose 5-phosphate <=> AMP + 5-Phospho-alpha-D-ribose 1-diphosphate (R01049, EC 2.7.6.1). Catalysed by ribose-phosphate pyrophosphokinase: PP1Y_AT24010, PP1Y_AT35861, PP1Y_Mpl6065.
2-Dehydro-3-deoxy-D-gluconate => 2-Dehydro-3-deoxy-6-phospho-D-gluconate. ATP + 2-Dehydro-3-deoxy-D-gluconate <=> ADP + 2-Dehydro-3-deoxy-6-phospho-D-gluconate (R01541, EC 2.7.1.45). Catalysed by 2-dehydro-3-deoxygluconokinase: PP1Y_Mpl4736.
D-Fructose 1,6-bisphosphate => D-Fructose 6-phosphate. D-Fructose 1,6-bisphosphate + H2O <=> D-Fructose 6-phosphate + Orthophosphate (R00762, EC 3.1.3.11). Catalysed by fructose-1,6-bisphosphatase I: PP1Y_Mpl7755; fructose-1,6-bisphosphatase II / sedoheptulose-1,7-bisphosphatase: PP1Y_AT35871.
alpha-D-Glucose 6-phosphate <=> beta-D-Fructose 6-phosphate (R02740, EC 5.3.1.9). Catalysed by glucose-6-phosphate isomerase: PP1Y_AT29797.
D-Gluconic acid => 6-Phospho-D-gluconate. ATP + D-Gluconic acid <=> ADP + 6-Phospho-D-gluconate (R01737, EC 2.7.1.12). Catalysed by gluconokinase: PP1Y_AT5326.
D-Gluconic acid => 2-Keto-D-gluconic acid. D-Gluconic acid + FAD <=> 2-Keto-D-gluconic acid + FADH2 (R01741, EC 1.1.99.3). Catalysed by gluconate 2-dehydrogenase (acceptor) , cytochrome c subunit: PP1Y_Mpl10829.
D-Glucono-1,5-lactone => D-Gluconic acid. D-Glucono-1,5-lactone + H2O <=> D-Gluconic acid (R01519, EC 3.1.1.17). Catalysed by gluconolactonase: PP1Y_AT20032.
D-Ribose <=> D-Ribose 5-phosphate. ATP + D-Ribose <=> ADP + D-Ribose 5-phosphate (R01051, EC 2.7.1.15). Catalysed by ribokinase: PP1Y_AT10751.
alpha-D-Ribose 1-phosphate <=> D-Ribose 5-phosphate (R01057, EC 5.4.2.2). Catalysed by phosphoglucomutase: PP1Y_AT23706, PP1Y_AT30169.
beta-D-Glucose <=> D-Glucono-1,5-lactone. beta-D-Glucose + NAD+ <=> D-Glucono-1,5-lactone + NADH + H+ (R01520, EC 1.1.1.47). Catalysed by glucose 1-dehydrogenase: PP1Y_AT5493.
beta-D-Glucose <=> D-Glucono-1,5-lactone. beta-D-Glucose + NADP+ <=> D-Glucono-1,5-lactone + NADPH + H+ (R01521, EC 1.1.1.47). Catalysed by glucose 1-dehydrogenase: PP1Y_AT5493.
Deoxyribose <=> 2-Deoxy-D-ribose 5-phosphate. 2-Deoxy-D-ribose 5-phosphate + ADP <=> Deoxyribose + ATP (R02750, EC 2.7.1.15). Catalysed by ribokinase: PP1Y_AT10751.
D-Glucose => D-Glucono-1,5-lactone. D-Glucose + Ubiquinone <=> D-Glucono-1,5-lactone + Ubiquinol (R06620, EC 1.1.5.2). Catalysed by quinoprotein glucose dehydrogenase: PP1Y_Mpl5435.

Name of this pathway: Pentose phosphate pathway - Novosphingobium sp. PP1Y
KEGG pathway npp00030
Class: Metabolism > Carbohydrate metabolism

[Modules complete in this genome]
Glucuronate degradation, glucuronate => pyruvate + glyceraldehyde-3P (M00061)
PRPP biosynthesis, ribose-5P => PRPP (M00005)
Pentose phosphate pathway, non-oxidative phase, fructose-6P => ribose-5P (M00007)
Entner-Doudoroff pathway, glucose-6P => glyceraldehyde-3P + pyruvate (M00008)
